# Pyrimidine metabolism - Thalassotalea sp. HSM 43
KEGG pathway tht00240
Organism: Thalassotalea sp. HSM 43 (Prokaryotes > Bacteria > other Gammaproteobacteria > Thalassotalea)
The steps and any description are KEGG's general ones. This genome's genes are matched to them by orthology.
Class: Metabolism > Nucleotide metabolism

[Pyrimidine ribonucleotide biosynthesis, UMP => UDP/UTP,CDP/CTP (module M00052, complete in this genome)]
Step 1: UMP <=> UDP. ATP + UMP <=> ADP + UDP (R00158, EC 2.7.4.22). Catalysed by uridylate kinase: pyrH (E2K93_14635).
Step 2: UDP <=> UTP. ATP + UDP <=> ADP + UTP (R00156, EC 2.7.4.6). Catalysed by nucleoside-diphosphate kinase: E2K93_11555.
Step 3: UTP => CTP. ATP + UTP + Ammonia <=> ADP + Orthophosphate + CTP (R00571, EC 6.3.4.2). Catalysed by CTP synthase: E2K93_12115. Alternatively: ATP + UTP + L-Glutamine + H2O <=> ADP + Orthophosphate + CTP + L-Glutamate (R00573, EC 6.3.4.2). Catalysed by CTP synthase: E2K93_12115.
Step 4: CTP <=> CDP. ATP + CDP <=> ADP + CTP (R00570, EC 2.7.4.6). Catalysed by nucleoside-diphosphate kinase: E2K93_11555.

[Deoxyribonucleotide biosynthesis, ADP/GDP/CDP/UDP => dATP/dGTP/dCTP/dUTP (module M00053, complete in this genome)]
Step 1: ADP => dADP. dADP + Thioredoxin disulfide + H2O <=> Thioredoxin + ADP (R02017, EC 1.17.4.1). Catalysed by ribonucleoside-diphosphate reductase alpha chain: nrdA (E2K93_15880); ribonucleoside-diphosphate reductase beta chain: nrdB (E2K93_15870).
Step 2: dADP => dATP. ATP + dADP <=> ADP + dATP (R01137, EC 2.7.4.6). Catalysed by nucleoside-diphosphate kinase: E2K93_11555.
Step 3: New starting compound: GDP => dGDP. dGDP + Thioredoxin disulfide + H2O <=> GDP + Thioredoxin (R02019, EC 1.17.4.1). Catalysed by ribonucleoside-diphosphate reductase alpha chain: nrdA; ribonucleoside-diphosphate reductase beta chain: nrdB.
Step 4: dGDP => dGTP. ATP + dGDP <=> ADP + dGTP (R01857, EC 2.7.4.6). Catalysed by nucleoside-diphosphate kinase: E2K93_11555.
Step 5: New starting compound: CDP => dCDP. dCDP + Thioredoxin disulfide + H2O <=> Thioredoxin + CDP (R02024, EC 1.17.4.1). Catalysed by ribonucleoside-diphosphate reductase alpha chain: nrdA; ribonucleoside-diphosphate reductase beta chain: nrdB.
Step 6: dCDP <=> dCTP. ATP + dCDP <=> ADP + dCTP (R02326, EC 2.7.4.6). Catalysed by nucleoside-diphosphate kinase: E2K93_11555.
Step 7: New starting compound: UDP => dUDP. dUDP + Thioredoxin disulfide + H2O <=> Thioredoxin + UDP (R02018, EC 1.17.4.1). Catalysed by ribonucleoside-diphosphate reductase alpha chain: nrdA; ribonucleoside-diphosphate reductase beta chain: nrdB.
Step 8: dUDP <=> dUTP. ATP + dUDP <=> ADP + dUTP (R02331, EC 2.7.4.6). Catalysed by nucleoside-diphosphate kinase: E2K93_11555.

[De novo pyrimidine biosynthesis, glutamine (+ PRPP) => UMP (module M00051, partly present)]
Step 1: L-Glutamine => Carbamoyl phosphate. 2 ATP + L-Glutamine + HCO3- + H2O <=> 2 ADP + Orthophosphate + L-Glutamate + Carbamoyl phosphate (R00575, EC 6.3.5.5). Catalysed by carbamoyl-phosphate synthase large subunit: carB (E2K93_00610), E2K93_01495; carbamoyl-phosphate synthase small subunit: carA (E2K93_00615).
Step 2: Carbamoyl phosphate => N-Carbamoyl-L-aspartate. Carbamoyl phosphate + L-Aspartate <=> Orthophosphate + N-Carbamoyl-L-aspartate (R01397, EC 2.1.3.2). Catalysed by aspartate carbamoyltransferase catalytic subunit: E2K93_10265.
Step 3: N-Carbamoyl-L-aspartate <=> (S)-Dihydroorotate. (S)-Dihydroorotate + H2O <=> N-Carbamoyl-L-aspartate (R01993, EC 3.5.2.3). Catalysed by dihydroorotase: pyrC (E2K93_17290).
Step 4: (S)-Dihydroorotate <=> Orotate. (S)-Dihydroorotate + Quinone <=> Orotate + Hydroquinone (R01868, EC 1.3.5.2). Catalysed by dihydroorotate dehydrogenase: pyrD (E2K93_16290).
Step 5: Orotate + 5-Phospho-alpha-D-ribose 1-diphosphate <=> Orotidine 5'-phosphate. Orotidine 5'-phosphate + Diphosphate <=> Orotate + 5-Phospho-alpha-D-ribose 1-diphosphate (R01870, EC 2.4.2.10). Catalysed by orotate phosphoribosyltransferase: pyrE (E2K93_06810).
Step 6: Orotidine 5'-phosphate => UMP. Orotidine 5'-phosphate <=> UMP + CO2 (R00965, EC 4.1.1.23). Catalysed by orotidine-5'-phosphate decarboxylase: pyrF (E2K93_16055).

[Pyrimidine deoxyribonucleotide biosynthesis, UDP => dTTP (module M00938, partly present)]
Step 1: UDP => dUDP. Reaction R02018 (nrdA, nrdB), as in step 7 of module M00053.
Step 2: dUDP <=> dUTP. Reaction R02331 (E2K93_11555), as in step 8 of module M00053.
Step 3: dUTP => dUMP. Reaction R02100. No gene is listed for this step.
Step 4: dUMP => dTMP. dUMP + 5,10-Methylenetetrahydrofolate <=> Dihydrofolate + dTMP (R02101, EC 2.1.1.45). Catalysed by thymidylate synthase: E2K93_03120.
Step 5: dTMP => dTDP. ATP + dTMP <=> ADP + dTDP (R02094, EC 2.7.4.9). Catalysed by dTMP kinase: E2K93_16145.
Step 6: dTDP <=> dTTP. ATP + dTDP <=> ADP + dTTP (R02093, EC 2.7.4.6). Catalysed by nucleoside-diphosphate kinase: E2K93_11555.

[Further reactions]
- Uracil => UMP. UMP + Diphosphate <=> Uracil + 5-Phospho-alpha-D-ribose 1-diphosphate (R00966, EC 2.4.2.9). Catalysed by uracil phosphoribosyltransferase: upp (E2K93_01075).
- UMP => Uridine. UMP + H2O <=> Uridine + Orthophosphate (R00963, EC 3.1.3.5). Catalysed by 5'/3'-nucleotidase: surE (E2K93_12150).
- Uridine => UMP. ATP + Uridine <=> ADP + UMP (R00964, EC 2.7.1.48). Catalysed by uridine kinase: E2K93_16810.
- UMP => Uracil. UMP + H2O <=> Uracil + D-Ribose 5-phosphate (R12955, EC 3.2.2.10). Catalysed by pyrimidine/purine-5'-nucleotide nucleosidase: E2K93_01925.
- Uridine => UMP. UTP + Uridine <=> UDP + UMP (R00967). Catalysed by uridine kinase: E2K93_16810.
- Uridine => UMP. GTP + Uridine <=> GDP + UMP (R00968, EC 2.7.1.48). Catalysed by uridine kinase: E2K93_16810.
- Uridine => UMP. ITP + Uridine <=> IDP + UMP (R00970). Catalysed by uridine kinase: E2K93_16810.
- Uridine <=> Uracil. Uridine + Orthophosphate <=> Uracil + alpha-D-Ribose 1-phosphate (R01876, EC 2.4.2.3). Catalysed by uridine phosphorylase: E2K93_16840.
- Uridine => UMP. dGTP + Uridine <=> dGDP + UMP (R01880). Catalysed by uridine kinase: E2K93_16810.
- Uridine => UMP. dTTP + Uridine <=> dTDP + UMP (R02097). Catalysed by uridine kinase: E2K93_16810.
- Uridine => UMP. dCTP + Uridine <=> dCDP + UMP (R02327). Catalysed by uridine kinase: E2K93_16810.
- Uridine => UMP. dUTP + Uridine <=> dUDP + UMP (R02332). Catalysed by uridine kinase: E2K93_16810.
- dUMP => dUDP. ATP + dUMP <=> ADP + dUDP (R02098, EC 2.7.4.9). Catalysed by dTMP kinase: E2K93_16145.
- dUMP => Deoxyuridine. dUMP + H2O <=> Deoxyuridine + Orthophosphate (R02102, EC 3.1.3.5, 3.1.3.89). Catalysed by 5'/3'-nucleotidase: surE; 5'-deoxynucleotidase: E2K93_15530.
- Deoxyuridine => dUMP. ATP + Deoxyuridine <=> ADP + dUMP (R02099, EC 2.7.1.21). Catalysed by thymidine kinase: E2K93_16795.
- Deoxyuridine <=> Uracil. Deoxyuridine + Orthophosphate <=> Uracil + 2-Deoxy-D-ribose 1-phosphate (R02484, EC 2.4.2.3, 2.4.2.4). Catalysed by uridine phosphorylase: E2K93_16840; thymidine phosphorylase: deoA (E2K93_07930).
- dTMP => Thymidine. dTMP + H2O <=> Thymidine + Orthophosphate (R01569, EC 3.1.3.5, 3.1.3.89). Catalysed by 5'/3'-nucleotidase: surE; 5'-deoxynucleotidase: E2K93_15530.
- Thymidine => dTMP. ATP + Thymidine <=> ADP + dTMP (R01567, EC 2.7.1.21). Catalysed by thymidine kinase: E2K93_16795.
- dTMP => Thymine. dTMP + H2O <=> Thymine + 2-Deoxy-D-ribose 1-phosphate (R12956, EC 3.2.2.10). Catalysed by pyrimidine/purine-5'-nucleotide nucleosidase: E2K93_01925.
- Thymidine <=> Thymine + 2-Deoxy-D-ribose 1-phosphate. Thymidine + Orthophosphate <=> Thymine + 2-Deoxy-D-ribose 1-phosphate (R01570, EC 2.4.2.4). Catalysed by thymidine phosphorylase: deoA.
- dTTP => dTMP. dTTP + H2O <=> dTMP + Diphosphate (R11323, EC 3.6.1.9, 3.6.1.-). Catalysed by nucleoside triphosphate diphosphatase: mazG (E2K93_12100); nucleoside triphosphate pyrophosphatase: E2K93_10380.
- UTP => UMP. UTP + H2O <=> UMP + Diphosphate (R00662, EC 3.6.1.9, 3.6.1.-). Catalysed by nucleoside triphosphate diphosphatase: mazG; nucleoside triphosphate pyrophosphatase: E2K93_10380; UTP pyrophosphatase: E2K93_03565.
- CTP => CMP. CTP + H2O <=> CMP + Diphosphate (R00515, EC 3.6.1.9, 3.6.1.-). Catalysed by nucleoside triphosphate diphosphatase: mazG; nucleoside triphosphate pyrophosphatase: E2K93_10380.
- CMP => Cytosine. CMP + H2O <=> Cytosine + D-Ribose 5-phosphate (R00510, EC 3.2.2.10). Catalysed by pyrimidine/purine-5'-nucleotide nucleosidase: E2K93_01925.
- Cytidine => CMP. ATP + Cytidine <=> ADP + CMP (R00513, EC 2.7.1.48). Catalysed by uridine kinase: E2K93_16810.
- CMP => Cytidine. CMP + H2O <=> Cytidine + Orthophosphate (R00511, EC 3.1.3.5). Catalysed by 5'/3'-nucleotidase: surE.
- Cytidine => CMP. UTP + Cytidine <=> UDP + CMP (R00516). Catalysed by uridine kinase: E2K93_16810.
- CMP <=> CDP. ATP + CMP <=> ADP + CDP (R00512, EC 2.7.4.25). Catalysed by CMP/dCMP kinase: E2K93_16030.
- dCMP => Deoxycytidine. dCMP + H2O <=> Deoxycytidine + Orthophosphate (R01664, EC 3.1.3.5, 3.1.3.89). Catalysed by 5'/3'-nucleotidase: surE; 5'-deoxynucleotidase: E2K93_15530.
- dCMP <=> dCDP. ATP + dCMP <=> ADP + dCDP (R01665, EC 2.7.4.25). Catalysed by CMP/dCMP kinase: E2K93_16030.
- 2'-Deoxy-5-hydroxymethylcytidine-5'-diphosphate => 2'-Deoxy-5-hydroxymethylcytidine-5'-triphosphate. 2'-Deoxy-5-hydroxymethylcytidine-5'-diphosphate + ATP <=> 2'-Deoxy-5-hydroxymethylcytidine-5'-triphosphate + ADP (R00139, EC 2.7.4.6). Catalysed by nucleoside-diphosphate kinase: E2K93_11555.
- Deoxycytidine => Deoxyuridine. Deoxycytidine + H2O <=> Deoxyuridine + Ammonia (R02485, EC 3.5.4.5). Catalysed by cytidine deaminase: E2K93_07935.
- dCTP => dUTP. dCTP + H2O <=> dUTP + Ammonia (R02325, EC 3.5.4.13). Catalysed by dCTP deaminase: E2K93_15395.
- Cytidine => CMP. GTP + Cytidine <=> GDP + CMP (R00517, EC 2.7.1.48). Catalysed by uridine kinase: E2K93_16810.
- Cytidine => CMP. dATP + Cytidine <=> dADP + CMP (R01548). Catalysed by uridine kinase: E2K93_16810.
- Cytidine => Uridine. Cytidine + H2O <=> Uridine + Ammonia (R01878, EC 3.5.4.5). Catalysed by cytidine deaminase: E2K93_07935.
- Cytidine => CMP. dGTP + Cytidine <=> dGDP + CMP (R02091). Catalysed by uridine kinase: E2K93_16810.
- Cytidine => CMP. dCTP + Cytidine <=> dCDP + CMP (R02371). Catalysed by uridine kinase: E2K93_16810.
- Cytidine => CMP. dUTP + Cytidine <=> dUDP + CMP (R02372). Catalysed by uridine kinase: E2K93_16810.
- 3'-UMP => Uridine. 3'-UMP + H2O <=> Uridine + Orthophosphate (R01877, EC 3.1.3.6). Catalysed by 5'/3'-nucleotidase: surE.
- 3'-CMP => Cytidine. 3'-CMP + H2O <=> Cytidine + Orthophosphate (R02370, EC 3.1.3.6). Catalysed by 5'/3'-nucleotidase: surE.

[Modules complete in this genome]
- Pyrimidine ribonucleotide biosynthesis, UMP => UDP/UTP,CDP/CTP (M00052)
- Deoxyribonucleotide biosynthesis, ADP/GDP/CDP/UDP => dATP/dGTP/dCTP/dUTP (M00053)
